EMBL GEMs Flavobacterium beibuense F44 8: Alternate Carbon Metabolism
Organism: Flavobacterium beibuense F44 8
59 reactions and 48 genes.
The model file names no subsystems; reactions are grouped by the subsystem or pathway that their identifiers have in BiGG, VMH, KEGG or MetaCyc, so a group may be only a fragment of its pathway.

- 5-Dehydro-D-gluconate + H+ + NADPH <=> D-Gluconate + NADP+ in the cytosol. 5-dehydro-D-gluconate reductase (EC 1.1.1.69), encoded by WP_035132995.1 or WP_035134766.1.
- D-Ribulose 5-phosphate <=> D-Arabinose 5-phosphate in the cytosol. Arabinose-5-phosphate isomerase (EC 5.3.1.13), encoded by WP_035129967.1.
- N-acetylmuramate 6-phosphate + H2O => N-Acetyl-D-glucosamine 6-phosphate + D-Lactate in the cytosol. N-acetylmuramate 6-phosphate hydrolase (EC 4.2.1.126), encoded by WP_035131220.1.
- H2O + NADP+ + Propanal => 2 H+ + NADPH + Propionate (n-C3:0) in the cytosol. Aldehyde dehydrogenase (propanal, NADP), encoded by WP_035134835.1.
- ATP + CoA + Propionate (n-C3:0) => ADP + Phosphate + Propanoyl-CoA in the cytosol. Acetate-CoA ligase (ADP-forming) (EC 6.2.1.13), encoded by WP_035130993.1.
- 2-Oxobutanoate + CoA + Ferredoxin (oxidized form 4:2) <=> CO2 + H+ + Propanoyl-CoA + Ferredoxin (reduced form 4:2) in the cytosol. Pyruvate synthase, no gene assigned.
- 3-Methyl-2-oxobutanoate + CoA + Ferredoxin (oxidized form 4:2) <=> CO2 + H+ + Isobutyryl-CoA + Ferredoxin (reduced form 4:2) in the cytosol. 3-methyl-2-oxobutanoate dehydrogenase (ferredoxin), no gene assigned.
- (S)-3-Methyl-2-oxopentanoate + CoA + Ferredoxin (oxidized form 4:2) <=> CO2 + H+ + 2-Methylbutanoyl-CoA + Ferredoxin (reduced form 4:2) in the cytosol. 3-methyl-2-oxopentanoate dehydrogenase (ferredoxin), no gene assigned.
- Propanoyl-CoA + Succinate => Propionate (n-C3:0) + Succinyl-CoA in the cytosol. Propanoyl-CoA: succinate CoA-transferase (EC 2.8.3.1), encoded by WP_035130980.1.
- Succinyl-CoA => (S)-Methylmalonyl-CoA in the cytosol. Methylmalonyl-CoA mutase, encoded by WP_035136135.1.
- H+ + (S)-Methylmalonyl-CoA => CO2 + Propanoyl-CoA in the cytosol. Methylmalonyl-CoA decarboxylase (EC 4.1.1.9), no gene assigned.
- (R)-Methylmalonyl-CoA <=> (S)-Methylmalonyl-CoA in the cytosol. Methylmalonyl-CoA epimerase (EC 5.1.99.1), encoded by WP_035133332.1.
- Succinyl-CoA => (R)-Methylmalonyl-CoA in the cytosol. Methylmalonyl-CoA mutase (EC 5.4.99.2), encoded by WP_035136135.1.
- D-Altronate => 2-Dehydro-3-deoxy-D-gluconate + H2O in the cytosol. Altronate hydrolase (EC 4.2.1.7), no gene assigned.
- 2-Dehydro-3-deoxy-D-gluconate + ATP => 2-Dehydro-3-deoxy-D-gluconate 6-phosphate + ADP + H+ in the cytosol. 2-dehydro-3-deoxygluconokinase (EC 2.7.1.45), encoded by WP_035133075.1.
- D Arabinose <=> D-Ribulose in the cytosol. L-fucose isomerase (EC 5.3.1.3), encoded by WP_035135085.1.
- H2O + Cyclic diguanosine monophosphate => H+ + 5-Phosphoguanylyl(3->5)guanosine in the cytosol. 3,5-cyclic-nucleotide phosphodiesterase, encoded by WP_035131554.1 or WP_035132354.1 or WP_052123461.1.
- 2,4-Dihydroxyhept-2-enedioate => Pyruvate + Succinic semialdehyde in the cytosol. 2,4-dihydroxyhept-2-ene-1,7-dioic acid aldolase (EC 4.1.2.52), no gene assigned.
- D-tartrate => H2O + Oxaloacetate in the cytosol. D(-)-tartrate dehydratase (EC 4.2.1.81), encoded by WP_035129993.1.
- Glycerol 3-phosphate + NADP+ <=> Dihydroxyacetone phosphate + H+ + NADPH in the cytosol. Glycerol-3-phosphate dehydrogenase (NADP) (EC 1.1.1.94), encoded by WP_035133155.1.
- Dihydroxyacetone phosphate + H2O => Dihydroxyacetone + Phosphate in the cytosol. Alkaline phosphatase (EC 3.1.3.2), encoded by WP_035131967.1.
- D-Tagatose 1,6-biphosphate <=> Dihydroxyacetone phosphate + Glyceraldehyde 3-phosphate in the cytosol. Tagatose-bisphosphate aldolase (EC 4.1.2.40), no gene assigned.
- H2O + Melibiose => D-Galactose + D-Glucose in the cytosol. A-galactosidase (melibiose) (EC 3.2.1.22), encoded by WP_035132129.1 or WP_035136017.1.
- ATP + D-Galactose <=> ADP + Alpha-D-Galactose 1-phosphate + H+ in the cytosol. Galactokinase (EC 2.7.1.6), encoded by WP_035135393.1.
- Alpha-D-Galactose 1-phosphate + UDPglucose <=> D-Glucose 1-phosphate + UDPgalactose in the cytosol. UDPglucose--hexose-1-phosphate uridylyltransferase (EC 2.7.7.12), encoded by WP_035135395.1.
- D-Glucose 1-phosphate <=> D-Glucose 6-phosphate in the cytosol. Phosphoglucomutase (EC 5.4.2.5), encoded by WP_035131131.1 or WP_035131132.1 or WP_035135019.1.
- UDPglucose <=> UDPgalactose in the cytosol. UDPglucose 4-epimerase (EC 5.1.3.2), encoded by WP_035132384.1 or WP_035134463.1 or WP_035135055.1 or WP_084596000.1.
- D-Glucose <=> D-Fructose in the cytosol. Xylose isomerase (EC 5.3.1.5), encoded by WP_035132135.1.
- ATP + D-Fructose => ADP + D-Fructose 6-phosphate + H+ in the cytosol. Hexokinase (D-fructose:ATP) (EC 2.7.1.4), no gene assigned.
- D-Mannose 6-phosphate <=> D-Fructose 6-phosphate in the cytosol. Mannose-6-phosphate isomerase (EC 5.3.1.8), encoded by WP_035129995.1 or WP_035134661.1.
- Galactitol 1-phosphate + NAD+ <=> H+ + NADH + D-Tagatose 6-phosphate in the cytosol. Galactitol-1-phosphate dehydrogenase (EC 1.1.1.251, 1.1.1.), no gene assigned.
- ATP + D-Tagatose 6-phosphate => ADP + H+ + D-Tagatose 1,6-biphosphate in the cytosol. Phosphofructokinase (EC 2.7.1.56), encoded by WP_035130365.1 or WP_035133638.1.
- D-Glucuronate <=> D-Fructuronate in the cytosol. Glucuronate isomerase (D-glucuronate) (EC 5.3.1.12), encoded by WP_035132999.1.
- D-Mannonate + NAD+ <=> D-Fructuronate + H+ + NADH in the cytosol. Mannonate oxidoreductase (EC 1.1.1.57), no gene assigned.
- D-Galacturonate <=> D-Tagaturonate in the cytosol. Glucuronate isomerase (D-galacturonate) (EC 5.3.1.12), encoded by WP_035132999.1.
- D-Altronate + NAD+ <=> H+ + NADH + D-Tagaturonate in the cytosol. Tagaturonate reductase (EC 1.1.1.58), no gene assigned.
- H2O + Lactose => D-Galactose + D-Glucose in the cytosol. B-galactosidase (EC 3.2.1.23), encoded by WP_035132131.1 or WP_035134197.1.
- H2O + Lactose => D-Galactose + D-Glucose in the periplasm. B-galactosidase (EC 3.2.1.23), encoded by WP_035134197.1.
- H2O + L-Lactaldehyde + NAD+ => 2 H+ + L-Lactate + NADH in the cytosol. Lactaldehyde dehydrogenase (EC 1.2.1.22), encoded by WP_035134835.1.
- H2O + Maltoheptaose => D-Glucose + Maltohexaose in the cytosol. Maltodextrin glucosidase (maltoheptaose) (EC 3.2.1.20), encoded by WP_035132129.1 or WP_035136017.1 or WP_035136133.1.
- H2O + Maltohexaose => D-Glucose + Maltopentaose in the cytosol. Maltodextrin glucosidase (maltohexaose) (EC 3.2.1.20), encoded by WP_035132129.1 or WP_035136017.1 or WP_035136133.1.
- H2O + Maltopentaose => D-Glucose + Maltotetraose in the cytosol. Maltodextrin glucosidase (maltopentaose) (EC 3.2.1.74), encoded by WP_035132129.1 or WP_035136017.1 or WP_035136133.1.
- H2O + Maltotetraose => D-Glucose + Maltotriose in the cytosol. Maltodextrin glucosidase (maltotetraose), encoded by WP_035132129.1 or WP_035136017.1 or WP_035136133.1.
- H2O + Maltotriose => D-Glucose + Maltose in the cytosol. Maltodextrin glucosidase (maltotriose) (EC 3.2.1.20), encoded by WP_035132129.1 or WP_035136017.1 or WP_035136133.1.
- Maltotetraose => Maltosyltrehalose in the cytosol. Maltooligosyltrehalose synthase (maltotetraose), no gene assigned.
- H2O + Maltosyltrehalose => Maltose + Trehalose in the cytosol. Maltooligosyltrehalose trehalohydrolase (maltosyltrehalose), encoded by WP_035135987.1.
- H2O + Trehalose => 2 D-Glucose in the cytosol. Alpha,alpha-trehalase (EC 3.2.1.28), encoded by WP_084596091.1.
- D-Mannonate => 2-Dehydro-3-deoxy-D-gluconate + H2O in the cytosol. D-mannonate hydrolyase (EC 4.2.1.8), encoded by WP_035132997.1.
- 2-Phosphoglycolate + H2O => Glycolate + Phosphate in the cytosol. Phosphoglycolate phosphatase (EC 3.1.3.18), encoded by WP_035134175.1 or WP_084595991.1.
- D-Mannose 1-phosphate <=> D-Mannose 6-phosphate in the cytosol. Phosphomannomutase (EC 5.4.2.8), encoded by WP_035130453.1 or WP_035134717.1.
- 2-Deoxy-D-ribose 1-phosphate <=> 2-Deoxy-D-ribose 5-phosphate in the cytosol. Phosphopentomutase 2 (deoxyribose) (EC 5.4.2.7), no gene assigned.
- 2-Deoxy-D-ribose 5-phosphate => Acetaldehyde + Glyceraldehyde 3-phosphate in the cytosol. Deoxyribose-phosphate aldolase (EC 4.1.2.4), encoded by WP_035134060.1.
- Acetaldehyde + H2O + NAD+ => Acetate + 2 H+ + NADH in the cytosol. Aldehyde dehydrogenase (acetaldehyde, NAD) (EC 1.2.1.5), encoded by WP_035133104.1 or WP_035134835.1.
- Acetaldehyde + H2O + NADP+ => Acetate + 2 H+ + NADPH in the cytosol. Aldehyde dehydrogenase (acetaldehyde, NADP) (EC 1.2.1.5), encoded by WP_035134835.1.
- ATP + D-Ribose => ADP + H+ + Alpha-D-Ribose 5-phosphate in the cytosol. Ribokinase (EC 2.7.1.15), no gene assigned.
- H2O + Sucrose => D-Fructose + D-Glucose in the cytosol. Sucrose hydrolyzing enzyme (EC 3.2.1.48), encoded by WP_035136133.1.
- H2O + Alpha,alpha'-Trehalose 6-phosphate => D-Glucose 6-phosphate + D-Glucose in the cytosol. Trehalose-6-phosphate hydrolase (EC 3.2.1.93), encoded by WP_035135981.1 or WP_035136133.1.
- D-Xylose <=> D-Xylulose in the cytosol. Xylose isomerase (EC 5.3.1.5), encoded by WP_035132135.1.
- ATP + D-Xylulose => ADP + H+ + D-Xylulose 5-phosphate in the cytosol. Xylulokinase (EC 2.7.1.17), encoded by WP_035132137.1.